One subsystem of EMBL GEMs Dehalococcoides mccartyi 195, a genome-scale metabolic model of Dehalococcoides mccartyi 195: 7 reactions and 5 genes.
The model file names no subsystems; reactions are grouped by the subsystem or pathway that their identifiers have in BiGG, VMH, KEGG or MetaCyc, so a group may be only a fragment of its pathway.

- S-Adenosyl-L-homocysteine + H2O <=> Adenosine + L-Homocysteine in the cytosol. Adenosylhomocysteinase (EC 3.3.1.1), encoded by ahcY.
- 5-Methyltetrahydrofolate + L-Homocysteine => L-Methionine + 5,6,7,8-Tetrahydrofolate in the cytosol. METS (EC 2.1.1.13), no gene assigned.
- ATP + H2O + L-Methionine => S-Adenosyl-L-methionine + Phosphate + Diphosphate in the cytosol. Methionine adenosyltransferase (EC 2.5.1.6), encoded by metK or metK.
- Hydrogen peroxide + L-Methionine => H2O + L-Methionine Sulfoxide in the cytosol. Methionine oxidation (spontaneous), spontaneous (no gene).
- L-Methionine Sulfoxide + Reduced thioredoxin => H2O + L-Methionine + Oxidized thioredoxin in the cytosol. L-methionine-S-oxide reductase (EC 1.8.4.14), encoded by msrA or (trxA and msrA).
- Hydrogen peroxide + L-Methionine => H2O + L-methionine-R-sulfoxide in the cytosol. Methionine oxidation 2 (spontaneous), spontaneous (no gene).
- L-methionine-R-sulfoxide + Reduced thioredoxin => H2O + L-Methionine + Oxidized thioredoxin in the cytosol. L-methionine-R-sulfoxide reductase (EC 1.8.4.14), encoded by DET_RS06395.

Genes: ahcY, metK, msrA, trxA, DET_RS06395

Subsystem: Methionine Metabolism